TRNA-queuosine biosynthesis in Diaphorobacter ruginosibacter

Class: tRNA modification. Proteins placed by automatic annotation (unreviewed entries).

Member: preQ1 synthase (EC 1.7.1.13). Genes: queF (H9K76_17580, A0A7G9RL69)
  7-aminomethyl-7-carbaguanine + 2 NADP(+) = 7-cyano-7-carbaguanine + 2 NADPH + 3 H(+) [RHEA:13409]
Member: tRNA-guanosine(34) preQ1 transglycosylase (EC 2.4.2.29). Genes: tgt (H9K76_22515, A0A7G9RNM5)
  7-aminomethyl-7-carbaguanine + guanosine(34) in tRNA = 7-aminomethyl-7-carbaguanosine(34) in tRNA + guanine [RHEA:24104]
Member: S-adenosylmethionine:tRNA ribosyltransferase-isomerase (EC 2.4.99.17). Genes: queA (H9K76_01800, A0A7G9RPX7)
  7-aminomethyl-7-carbaguanosine(34) in tRNA + S-adenosyl-L-methionine = epoxyqueuosine(34) in tRNA + adenine + L-methionine + 2 H(+) [RHEA:32155]
